A KEGG organism pathway
Organism: Atta cephalotes (leaf cutting ant) (Eukaryotes > Animals > Insects > Hymenoptera)
Projected from a reference pathway through KEGG orthologs, so not all of it need apply to this organism.

## Interactions and regulation (reference wiring, genes placed by orthology)
- Key: -> activation, -| inhibition, => induced expression, =| repressed expression, --- binding, -+- dissociation, ..> indirect effect, -/- lost interaction, ... state change.
- tefu phosphorylates 105618280 [BRCA1]
- 105618280 [BRCA1] --- 105626341 [BRIP1]; 105620269 [BARD1]; 105619861 [RBBP8]
- 105618280 [BRCA1] is linked to 105622356 [BRCA2] and Sem1 (relation type not given)
- 105619861 [RBBP8] --- mre11
- 105626341 [BRIP1] --- mus101
- 105622356 [BRCA2] --- Sem1
- 105619836 [BABAM] --- 105626054 [BRE]; 105622472 [BRCC3]

## Genes
- mtSSB (105625384): single-stranded DNA-binding protein, mitochondrial [K03111]
- mre11 (105625928): double-strand break repair protein MRE11A [K10865]
- tefu (105621874): serine-protein kinase ATM [K04728; EC 2.7.11.1]
- 105618280: uncharacterized protein LOC105618280 [K10605; EC 2.3.2.27]
- 105620269: BRCA1-associated RING domain protein 1 [K10683]
- 105619861: uncharacterized protein LOC105619861 [K20773; EC 3.1.-.-]
- 105626341: Fanconi anemia group J protein homolog [K15362; EC 5.6.2.3]
- mus101 (105619211): LOW QUALITY PROTEIN: DNA topoisomerase 2-binding protein 1 [K10728]
- 105619836: BRISC and BRCA1-A complex member 1-like [K20776]
- 105626054: BRCA1-A complex subunit BRE-like [K12173]
- 105622472: lys-63-specific deubiquitinase BRCC36-like [K11864; EC 3.4.19.-]
- 105622356: breast cancer type 2 susceptibility protein homolog [K08775]
- Sem1 (105625618): 26S proteasome complex subunit DSS1 isoform X1 [K10881]
- RpA-70 (105620230): replication protein A 70 kDa DNA-binding subunit [K07466]
- RPA2 (105623024): replication protein A 32 kDa subunit [K10739]
- 105618821: uncharacterized protein LOC105618821 [K10740]
- spn-A (105620189): DNA repair protein RAD51 homolog B [K04482]
- 105618322: DNA repair protein RAD52 homolog [K10873]
- Rad51D (105619206): DNA repair protein RAD51 homolog 4 [K10871]
- Xrcc2 (105627832): DNA repair protein XRCC2-like [K10879]
- 105621478: DNA repair protein XRCC3-like [K10880]
- okr (105624825): DNA repair and recombination protein RAD54-like [K10875; EC 5.6.2.-]
- 105619837: DNA repair and recombination protein RAD54B-like [K10877; EC 5.6.2.-]
- DNApol-delta (105617184): DNA polymerase delta catalytic subunit [K02327; EC 2.7.7.7]
- 105618562: DNA polymerase delta small subunit-like [K02328]
- 105620199: DNA polymerase delta subunit 2-like [K02328]
- 105626100: LOW QUALITY PROTEIN: DNA polymerase delta subunit 3-like [K03504]
- 105626211: DNA polymerase delta subunit 3-like [K03504]
- Blm (105625034): Bloom syndrome protein homolog [K10901; EC 5.6.2.4]
- Top3alpha (105621056): DNA topoisomerase 3-alpha-like [K03165; EC 5.6.2.1]
- Top3beta (105624564): DNA topoisomerase 3-beta-1 [K03165; EC 5.6.2.1]
- mus81 (105626057): crossover junction endonuclease MUS81 [K08991; EC 3.1.22.-]
- mms4 (105619982): crossover junction endonuclease EME1-like [K10882; EC 3.1.22.-]

This pathway is Homologous recombination - Atta cephalotes (leaf cutting ant).
KEGG pathway acep03440
Class: Genetic Information Processing > Replication and repair

Homologous recombination (HR) is essential for the accurate repair of DNA double-strand breaks (DSBs), potentially lethal lesions. HR takes place in the late S-G2 phase of the cell cycle and involves the generation of a single-stranded region of DNA, followed by strand invasion, formation of a Holliday junction, DNA synthesis using the intact strand as a template, branch migration and resolution. It is investigated that RecA/Rad51 family proteins play a central role. The breast cancer susceptibility protein Brca2 and the RecQ helicase BLM (Bloom syndrome mutated) are tumor suppressors that maintain genome integrity, at least in part, through HR.
